# Aminoacyl-tRNA biosynthesis - Candidatus Uzinura diaspidicola
KEGG pathway udi00970
Organism: Candidatus Uzinura diaspidicola (Prokaryotes > Bacteria > Bacteroidota > Uzinura)
Derived from the reference map by orthology, which does not show that the pathway is active here.
Class: Genetic Information Processing > Translation

[Reactions]
- L-Tyrosine => L-Tyrosyl-tRNA(Tyr). ATP + L-Tyrosine + tRNA(Tyr) <=> AMP + Diphosphate + L-Tyrosyl-tRNA(Tyr) (R02918, EC 6.1.1.1). Catalysed by tyrosyl-tRNA synthetase: tyrS (ASNER_094).
- L-Alanine => L-Alanyl-tRNA. ATP + L-Alanine + tRNA(Ala) <=> AMP + Diphosphate + L-Alanyl-tRNA (R03038, EC 6.1.1.7). Catalysed by alanyl-tRNA synthetase: alaS (ASNER_250).
- L-Arginine => L-Arginyl-tRNA(Arg). ATP + L-Arginine + tRNA(Arg) <=> AMP + Diphosphate + L-Arginyl-tRNA(Arg) (R03646, EC 6.1.1.19). Catalysed by arginyl-tRNA synthetase: argS (ASNER_180).
- L-Asparagine => L-Asparaginyl-tRNA(Asn). ATP + L-Asparagine + tRNA(Asn) <=> AMP + Diphosphate + L-Asparaginyl-tRNA(Asn) (R03648, EC 6.1.1.22). Catalysed by asparaginyl-tRNA synthetase: asnS (ASNER_105).
- L-Cysteine => L-Cysteinyl-tRNA(Cys). ATP + L-Cysteine + tRNA(Cys) <=> AMP + Diphosphate + L-Cysteinyl-tRNA(Cys) (R03650, EC 6.1.1.16). Catalysed by cysteinyl-tRNA synthetase: cysS (ASNER_252).
- L-Glutamine => Glutaminyl-tRNA. ATP + L-Glutamine + tRNA(Gln) <=> AMP + Diphosphate + Glutaminyl-tRNA (R03652, EC 6.1.1.18). Catalysed by glutaminyl-tRNA synthetase: glnS (ASNER_247).
- Glycine => Glycyl-tRNA(Gly). ATP + Glycine + tRNA(Gly) <=> AMP + Diphosphate + Glycyl-tRNA(Gly) (R03654, EC 6.1.1.14). Catalysed by glycyl-tRNA synthetase: glyS (ASNER_259).
- L-Isoleucine => L-Isoleucyl-tRNA(Ile). ATP + L-Isoleucine + tRNA(Ile) <=> AMP + Diphosphate + L-Isoleucyl-tRNA(Ile) (R03656, EC 6.1.1.5). Catalysed by isoleucyl-tRNA synthetase: ileS (ASNER_066).
- L-Leucine => L-Leucyl-tRNA. ATP + L-Leucine + tRNA(Leu) <=> AMP + Diphosphate + L-Leucyl-tRNA (R03657, EC 6.1.1.4). Catalysed by leucyl-tRNA synthetase: leuS (ASNER_088).
- L-Lysine => L-Lysyl-tRNA. ATP + L-Lysine + tRNA(Lys) <=> AMP + Diphosphate + L-Lysyl-tRNA (R03658, EC 6.1.1.6). Catalysed by lysyl-tRNA synthetase, class II: lysS (ASNER_218).
- L-Methionine => L-Methionyl-tRNA. ATP + L-Methionine + tRNA(Met) <=> AMP + Diphosphate + L-Methionyl-tRNA (R03659, EC 6.1.1.10). Catalysed by methionyl-tRNA synthetase: metG (ASNER_045).
- L-Methionyl-tRNA + 10-Formyltetrahydrofolate <=> Tetrahydrofolate + N-Formylmethionyl-tRNA (R03940, EC 2.1.2.9). Catalysed by methionyl-tRNA formyltransferase: fmt (ASNER_064).
- L-Phenylalanine => L-Phenylalanyl-tRNA(Phe). ATP + L-Phenylalanine + tRNA(Phe) <=> AMP + Diphosphate + L-Phenylalanyl-tRNA(Phe) (R03660, EC 6.1.1.20). Catalysed by phenylalanyl-tRNA synthetase alpha chain: pheS (ASNER_263); phenylalanyl-tRNA synthetase beta chain: pheT (ASNER_219).
- L-Proline => L-Prolyl-tRNA(Pro). ATP + L-Proline + tRNA(Pro) <=> AMP + Diphosphate + L-Prolyl-tRNA(Pro) (R03661, EC 6.1.1.15). Catalysed by prolyl-tRNA synthetase: proS (ASNER_254).
- L-Serine => L-Seryl-tRNA(Ser). ATP + L-Serine + tRNA(Ser) <=> AMP + Diphosphate + L-Seryl-tRNA(Ser) (R03662, EC 6.1.1.11). Catalysed by seryl-tRNA synthetase: serS (ASNER_106).
- L-Threonine => L-Threonyl-tRNA(Thr). ATP + L-Threonine + tRNA(Thr) <=> AMP + Diphosphate + L-Threonyl-tRNA(Thr) (R03663, EC 6.1.1.3). Catalysed by threonyl-tRNA synthetase: thrS (ASNER_181).
- L-Tryptophan => L-Tryptophanyl-tRNA(Trp). ATP + L-Tryptophan + tRNA(Trp) <=> AMP + Diphosphate + L-Tryptophanyl-tRNA(Trp) (R03664, EC 6.1.1.2). Catalysed by tryptophanyl-tRNA synthetase: trpS (ASNER_251).
- L-Valine => L-Valyl-tRNA(Val). ATP + L-Valine + tRNA(Val) <=> AMP + Diphosphate + L-Valyl-tRNA(Val) (R03665, EC 6.1.1.9). Catalysed by valyl-tRNA synthetase: valS (ASNER_179).
- L-Serine => L-Seryl-tRNA(Sec). ATP + L-Serine + tRNA(Sec) <=> AMP + Diphosphate + L-Seryl-tRNA(Sec) (R08218, EC 6.1.1.11). Catalysed by seryl-tRNA synthetase: serS.

[Other genes on the map]
- trnA (ASNER_049): tRNA-Ala [K14218]
- trnR (ASNER_195): tRNA-Arg [K14219]
- trnR (ASNER_203): tRNA-Arg [K14219]
- trnN (ASNER_083): tRNA-Asn [K14220]
- trnD (ASNER_238): tRNA-Asp [K14221]
- trnC (ASNER_085): tRNA-Cys [K14222]
- trnQ (ASNER_267): tRNA-Gln [K14223]
- trnE (ASNER_255): tRNA-Glu [K14224]
- trnG (ASNER_015): tRNA-Gly [K14225]
- trnG (ASNER_212): tRNA-Gly [K14225]
- trnH (ASNER_272): tRNA-His [K14226]
- trnI (ASNER_050): tRNA-Ile [K14227]
- trnL (ASNER_036): tRNA-Leu [K14228]
- trnL (ASNER_099): tRNA-Leu [K14228]
- trnL (ASNER_132): tRNA-Leu [K14228]
- trnL (ASNER_213): tRNA-Leu [K14228]
- trnK (ASNER_124): tRNA-Lys [K14229]
- trnM (ASNER_063): tRNA-Met [K14230]
- trnM (ASNER_100): tRNA-Met [K14230]
- trnM (ASNER_245): tRNA-Met [K14230]
- trnF (ASNER_091): tRNA-Phe [K14231]
- trnP (ASNER_196): tRNA-Pro [K14232]
- trnS (ASNER_081): tRNA-Ser [K14233]
- trnS (ASNER_113): tRNA-Ser [K14233]
- trnT (ASNER_013): tRNA-Thr [K14234]
- trnT (ASNER_016): tRNA-Thr [K14234]
- trnW (ASNER_018): tRNA-Trp [K14235]
- trnY (ASNER_014): tRNA-Tyr [K14236]
- trnV (ASNER_033): tRNA-Val [K14237]
- trnV (ASNER_194): tRNA-Val [K14237]
